A KEGG organism pathway
Organism: Athalia rosae (coleseed sawfly) (Eukaryotes > Animals > Insects > Hymenoptera)
Projected from a reference pathway through KEGG orthologs, so not all of it need apply to this organism.

[Reactions]
  cis-4-Hydroxy-D-proline => 1-Pyrroline-4-hydroxy-2-carboxylate. cis-4-Hydroxy-D-proline + Oxygen <=> 1-Pyrroline-4-hydroxy-2-carboxylate + Hydrogen peroxide (R04221, EC 1.4.3.3). Catalysed by D-amino-acid oxidase: Daao2 (105686261).
  D-Ornithine => 5-Amino-2-oxopentanoic acid. D-Ornithine + H2O + Oxygen <=> 5-Amino-2-oxopentanoic acid + Ammonia + Hydrogen peroxide (R02457, EC 1.4.3.3). Catalysed by D-amino-acid oxidase: Daao2.
  D-Arginine => 5-Guanidino-2-oxopentanoate. D-Arginine + H2O + Oxygen <=> 5-Guanidino-2-oxopentanoate + Ammonia + Hydrogen peroxide (R02923, EC 1.4.3.3). Catalysed by D-amino-acid oxidase: Daao2.
  D-Aspartate => Oxaloacetate. D-Aspartate + H2O + Oxygen <=> Oxaloacetate + Ammonia + Hydrogen peroxide (R00359, EC 1.4.3.1). Catalysed by D-aspartate oxidase: Daao1 (105693660).
  D-Glutamine => D-Glutamate. D-Glutamine + H2O <=> D-Glutamate + Ammonia (R01579, EC 3.5.1.2). Catalysed by glutaminase: GLS (105683266).
  D-Proline => 1-Pyrroline-2-carboxylate. D-Proline + Oxygen <=> 1-Pyrroline-2-carboxylate + Hydrogen peroxide (R02894, EC 1.4.3.3). Catalysed by D-amino-acid oxidase: Daao2.

Name of this pathway: D-Amino acid metabolism - Athalia rosae (coleseed sawfly)
KEGG pathway aroa00470
Class: Metabolism > Metabolism of other amino acids
